Pathway: Nucleotide excision repair - Clostridium baratii
KEGG pathway cbv03420
Organism: Clostridium baratii (Prokaryotes > Bacteria > Clostridia > Clostridium)
Derived from the reference map by orthology, which does not show that the pathway is active here.
Class: Genetic Information Processing > Replication and repair

Nucleotide excision repair (NER) is a mechanism to recognize and repair bulky DNA damage caused by compounds, environmental carcinogens, and exposure to UV-light. In humans hereditary defects in the NER pathway are linked to at least three diseases: xeroderma pigmentosum (XP), Cockayne syndrome (CS), and trichothiodystrophy (TTD). The repair of damaged DNA involves at least 30 polypeptides within two different sub-pathways of NER known as transcription-coupled repair (TCR-NER) and global genome repair (GGR-NER). TCR refers to the expedited repair of lesions located in the actively transcribed strand of genes by RNA polymerase II (RNAP II). In GGR-NER the first step of damage recognition involves XPC-hHR23B complex together with XPE complex (in prokaryotes, uvrAB complex). The following steps of GGR-NER and TCR-NER are similar.

Genes:
mfd (U729_1263): transcription-repair coupling factor [K03723; EC 5.6.2.4]
uvrA (U729_775): excinuclease ABC subunit A [K03701]
uvrB (U729_780): excinuclease ABC subunit B [K03702]
uvrC (U729_771): excinuclease ABC subunit C [K03703]
pcrA (U729_1509): ATP-dependent DNA helicase PcrA [K03657; EC 5.6.2.4]
U729_601: phoH-like family protein [K03657; EC 5.6.2.4]
U729_1902: hypothetical protein [K03657; EC 5.6.2.4]
U729_1942: hypothetical protein [K03657; EC 5.6.2.4]
U729_2246: phoH-like family protein [K03657; EC 5.6.2.4]
U729_3200: hypothetical protein [K03657; EC 5.6.2.4]
polA (U729_1994): DNA polymerase I [K02335; EC 2.7.7.7]
ligA (U729_1510): DNA ligase, NAD-dependent [K01972; EC 6.5.1.2]
U729_798: DEAD_2 family protein [K10844; EC 5.6.2.3]
